Cholesterol metabolism - Castor canadensis (American beaver)
KEGG pathway ccan04979
Organism: Castor canadensis (American beaver) (Eukaryotes > Animals > Mammals > Rodents)
The steps and any description are KEGG's general ones. This genome's genes are matched to them by orthology.
Class: Organismal Systems > Digestive system

[Interactions and regulation (reference wiring, genes placed by orthology)]
* Key: -> activation, -| inhibition, => induced expression, =| repressed expression, --- binding, -+- dissociation, ..> indirect effect, -/- lost interaction, ... state change.
* Apoc2 -> Lpl
* Abca1 --- Apoa1
* Apoa1 -> Lcat
* Apoc1 -> Lcat
* Apoh -> Lpl
* Angptl8 -> Angptl4
* Angptl4 -| Lpl
* Apoa1 --- Abca1
* Apoc1 -| Cetp
* Apob --- Sort1; Ldlr
* Pcsk9 -| Ldlr (binding/association)
* Ldlrap1 --- Ldlr
* Apoe --- Lrp1/Lrp2
* Lrpap1 -| Lrp1/Lrp2
* Mylip ubiquitinates Ldlr
* Stard3 --- Vapa/Vapb
* Npc1 --- Osbpl5
* Stard3 --- Vdac1 group (Vdac1, Vdac2, Vdac3, 109700211 [VDAC2])
* Vdac1 group --- Tspo/Tspo2
* Tspo/Tspo2 --- Vdac1 group
* Vdac1 group --- Star/109679870 [STAR]
* Sort1 --- Apob

[Genes]
* Cyp27a1 (109679372): LOW QUALITY PROTEIN: sterol 26-hydroxylase, mitochondrial [K00488; EC 1.14.15.15]
* Cyp7a1 (109696686): cholesterol 7-alpha-monooxygenase [K00489; EC 1.14.14.23]
* Soat2 (109684043): sterol O-acyltransferase 2 [K00637; EC 2.3.1.26]
* Soat1 (109693443): sterol O-acyltransferase 1 isoform X1 [K00637; EC 2.3.1.26]
* Lcat (109691255): phosphatidylcholine-sterol acyltransferase isoform X1 [K00650; EC 2.3.1.43]
* Lipa (109694733): lysosomal acid lipase/cholesteryl ester hydrolase [K01052; EC 3.1.1.13]
* Lpl (109695324): lipoprotein lipase [K01059; EC 3.1.1.34]
* Apoe (109692404): LOW QUALITY PROTEIN: apolipoprotein E [K04524]
* Lrp1 (109686108): LOW QUALITY PROTEIN: prolow-density lipoprotein receptor-related protein 1 [K04550]
* Abca1 (109691834): ATP-binding cassette sub-family A member 1 [K05641]
* Abcb11 (109689227): LOW QUALITY PROTEIN: bile salt export pump [K05664]
* Abcg5 (109700492): ATP-binding cassette sub-family G member 5 [K05683]
* Abcg8 (109700491): ATP-binding cassette sub-family G member 8 [K05684]
* Tspo (109693118): translocator protein [K05770]
* Tspo2 (109697677): translocator protein 2 isoform X1 [K05770]
* Vdac1 (109697584): voltage-dependent anion-selective channel protein 1 [K05862]
* Vapa (109701327): vesicle-associated membrane protein-associated protein A isoform X1 [K06096]
* Lrp2 (109689214): LOW QUALITY PROTEIN: low-density lipoprotein receptor-related protein 2 [K06233]
* Cd36 (109695870): platelet glycoprotein 4 [K06259]
* Apoa1 (109699552): apolipoprotein A-I [K08757]
* Apoa2 (109693192): apolipoprotein A-II [K08758]
* Apoc3 (109699548): apolipoprotein C-III [K08759]
* Apoa4 (109699553): apolipoprotein A-IV [K08760]
* Pltp (109689271): phospholipid transfer protein [K08761]
* Angptl4 (109698445): angiopoietin-like 4 [K08767]
* Mylip (109698518): E3 ubiquitin-protein ligase MYLIP [K10637; EC 2.3.2.27]
* Vapb (109690603): LOW QUALITY PROTEIN: vesicle-associated membrane protein-associated protein B/C [K10707]
* Npc1 (109678064): Niemann-Pick C1 protein [K12385]
* Sort1 (109685946): sortilin [K12388]
* Ldlr (109692527): LOW QUALITY PROTEIN: low-density lipoprotein receptor [K12473]
* Ldlrap1 (109683092): low density lipoprotein receptor adapter protein 1 isoform X1 [K12474]
* Pcsk9 (109689558): proprotein convertase subtilisin/kexin type 9 [K13050; EC 3.4.21.-]
* Npc2 (109686292): epididymal secretory protein E1 [K13443]
* Scarb1 (109700549): scavenger receptor class B member 1 isoform X1 [K13885]
* Nceh1 (109683464): neutral cholesterol ester hydrolase 1 [K14349; EC 3.1.1.-]
* Apob (109702108): apolipoprotein B-100 [K14462]
* Vdac2 (109693642): LOW QUALITY PROTEIN: voltage-dependent anion-selective channel protein 2 [K15040]
* 109700211: voltage-dependent anion-selective channel protein 2 [K15040]
* Vdac3 (109696398): voltage-dependent anion-selective channel protein 3 isoform X1 [K15041]
* Cetp (109686999): cholesteryl ester transfer protein [K16835]
* 109679870: LOW QUALITY PROTEIN: steroidogenic acute regulatory protein, mitochondrial-like [K16931]
* Star (109688944): steroidogenic acute regulatory protein, mitochondrial [K16931]
* Apoh (109690647): beta-2-glycoprotein 1 [K17305]
* Osbpl5 (109689785): LOW QUALITY PROTEIN: oxysterol-binding protein-related protein 5 [K20464]
* Lipc (109689753): hepatic triacylglycerol lipase [K22283; EC 3.1.1.3]
* Lipg (109698181): endothelial lipase [K22284; EC 3.1.1.3]
* Apoc1 (109692361): apolipoprotein C-I [K22286]
* Apoc2 (109692359): apolipoprotein C-II [K22287]
* Angptl8 (109697682): angiopoietin-like 8 [K22289]
* Lrpap1 (109687436): alpha-2-macroglobulin receptor-associated protein [K22290]
* Stard3 (109694112): StAR-related lipid transfer protein 3 [K22291]
